Pathway: Mismatch repair - Caminicella sporogenes
KEGG pathway cspo03430
Organism: Caminicella sporogenes (Prokaryotes > Bacteria > Clostridia > Caminicella)
Genes are placed on KEGG's reference pathway by orthology. The organism may not use every step.
Class: Genetic Information Processing > Replication and repair

DNA mismatch repair (MMR) is a highly conserved biological pathway that plays a key role in maintaining genomic stability. MMR corrects DNA mismatches generated during DNA replication, thereby preventing mutations from becoming permanent in dividing cells. MMR also suppresses homologous recombination and was recently shown to play a role in DNA damage signaling. Defects in MMR are associated with genome-wide instability, predisposition to certain types of cancer including HNPCC, resistance to certain chemotherapeutic agents, and abnormalities in meiosis and sterility in mammalian systems. The Escherichia coli MMR pathway has been extensively studied and is well characterized. In E. coli, the mismatch-activated MutS-MutL-ATP complex licenses MutH to incise the nearest unmethylated GATC sequence. UvrD and an exonuclease generate a gap. This gap is filled by pol III and DNA ligase. The GATC sites are then methylated by Dam. Several human MMR proteins have been identified based on their homology to E. coli MMR proteins. These include human homologs of MutS and MutL. Although E. coli MutS and MutL proteins are homodimers, human MutS and MutL homologs are heterodimers. The role of hemimethylated dGATC sites as a signal for strand discrimination is not conserved from E. coli to human. Human MMR is presumed to be nick-directed in vivo, and is thought to discriminate daughter and template strands using a strand-specific nick.

Genes:
mutS (QNI18_10645): DNA mismatch repair protein MutS [K03555]
QNI18_05465: hypothetical protein [K07456]
QNI18_08190: endonuclease MutS2 [K07456]
mutL (QNI18_10640): DNA mismatch repair endonuclease MutL [K03572]
pcrA (QNI18_07005): DNA helicase PcrA [K03657; EC 5.6.2.4]
QNI18_07285: ATP-dependent helicase [K03657; EC 5.6.2.4]
xseA (QNI18_09765): exodeoxyribonuclease VII large subunit [K03601; EC 3.1.11.6]
QNI18_09770: exodeoxyribonuclease VII small subunit [K03602; EC 3.1.11.6]
recJ (QNI18_07665): single-stranded-DNA-specific exonuclease RecJ [K07462; EC 3.1.-.-]
ssb (QNI18_04285): single-stranded DNA-binding protein [K03111]
QNI18_00945: DNA polymerase III subunit alpha [K02337; EC 2.7.7.7]
QNI18_10480: PolC-type DNA polymerase III [K03763; EC 2.7.7.7]
dnaN (QNI18_04500): DNA polymerase III subunit beta [K02338; EC 2.7.7.7]
dnaX (QNI18_04715): DNA polymerase III subunit gamma/tau [K02343; EC 2.7.7.7]
holA (QNI18_11255): DNA polymerase III subunit delta [K02340; EC 2.7.7.7]
holB (QNI18_04810): DNA polymerase III subunit delta' [K02341; EC 2.7.7.7]
QNI18_00245: 3'-5' exonuclease [K02342; EC 2.7.7.7]
ligA (QNI18_07010): NAD-dependent DNA ligase LigA [K01972; EC 6.5.1.2]
